One subsystem of EMBL GEMs Kribbella flavida DSM 17836, a genome-scale metabolic model of Kribbella flavida DSM 17836: 112 reactions and 76 genes.
The model file names no subsystems; reactions are grouped by the subsystem or pathway that their identifiers have in BiGG, VMH, KEGG or MetaCyc, so a group may be only a fragment of its pathway.

- AMP + ATP ⇌ 2 ADP in the cytosol. Adenylate kinase (EC 2.7.4.3), encoded by WP_041289549.1.
- AMP + GTP ⇌ ADP + GDP in the cytosol. Adentylate kinase (GTP) (EC 2.7.4.4), encoded by WP_041289549.1.
- ATP → CAMP + Diphosphate in the cytosol. Adenylate cyclase (EC 4.6.1.1), encoded by WP_012917751.1 or WP_012917998.1 or WP_012920598.1 or WP_012921243.1 or WP_041289422.1.
- CAMP + H2O → AMP + H+ in the cytosol. 3',5'-cyclic-nucleotide phosphodiesterase (EC 3.1.4.53), encoded by WP_012919682.1.
- 2 ATP + H+ → P1,P4-Bis(5'-adenosyl) tetraphosphate + Diphosphate in the cytosol. Ap4A synthetase (EC 2.7.7), encoded by WP_012923987.1 or WP_012924081.1.
- P1,P4-Bis(5'-adenosyl) tetraphosphate + H2O → 2 ADP + 2 H+ in the cytosol. Ap4A hydrolase (EC 3.6.1.41), encoded by WP_012920979.1.
- ATP + H+ + H2O → ITP + Ammonium in the cytosol. ATP amine hydrolysis (spontaneous) (EC 3.5.4.18), spontaneous (no gene).
- AMP + ITP ⇌ ADP + IDP in the cytosol. Adentylate kinase (ITP), encoded by WP_041289549.1.
- H2O + ITP → H+ + IDP + Phosphate in the cytosol. Nucleoside-triphosphatase (ITP) (EC 3.6.1.5), encoded by WP_012922794.1.
- H2O + ITP → H+ + IMP + Diphosphate in the cytosol. Nucleoside triphosphate pyrophosphorylase (itp) (EC 3.6.1.8), encoded by WP_012919498.1 or WP_012923258.1.
- H2O + IMP → Inosine + Phosphate in the cytosol. 5'-nucleotidase (IMP) (EC 3.1.3.5), encoded by WP_012920742.1.
- H2O + Inosine → Hypoxanthine + D-Ribose in the cytosol. Inosine hydrolase (EC 3.2.2.8), encoded by WP_012922102.1 or WP_012922271.1.
- Hypoxanthine + 5-Phospho-alpha-D-ribose 1-diphosphate → IMP + Diphosphate in the cytosol. Hypoxanthine phosphoribosyltransferase (Hypoxanthine) (EC 2.4.2.8), encoded by WP_012924018.1.
- Inosine + Phosphate ⇌ Hypoxanthine + Alpha-D-Ribose 1-phosphate in the cytosol. Purine-nucleoside phosphorylase (Inosine) (EC 2.4.2.15), encoded by WP_012922907.1.
- Deoxyinosine + Phosphate ⇌ 2-Deoxy-D-ribose 1-phosphate + Hypoxanthine in the cytosol. Purine-nucleoside phosphorylase (Deoxyinosine) (EC 2.4.2.4), encoded by WP_012922907.1.
- Deoxyadenosine + Phosphate ⇌ 2-Deoxy-D-ribose 1-phosphate + Adenine in the cytosol. Purine-nucleoside phosphorylase (Deoxyadenosine) (EC 2.4.2.1), encoded by WP_012922907.1.
- Deoxyguanosine + Phosphate ⇌ 2-Deoxy-D-ribose 1-phosphate + Guanine in the cytosol. Purine-nucleoside phosphorylase (Deoxyguanosine) (EC 2.4.2.4), encoded by WP_012922907.1.
- Phosphate + Thymidine ⇌ 2-Deoxy-D-ribose 1-phosphate + Thymine in the cytosol. Thymidine phosphorylase (EC 2.4.2.4), encoded by WP_012919010.1.
- Guanine + H+ + H2O → Ammonium + Xanthine in the cytosol. Guanine deaminase (EC 3.5.4.3), encoded by WP_012921142.1.
- Phosphate + Xanthosine ⇌ Alpha-D-Ribose 1-phosphate + Xanthine in the cytosol. Purine-nucleoside phosphorylase (Xanthosine) (EC 2.4.2.1), encoded by WP_012922907.1.
- Adenosine + Phosphate ⇌ Adenine + Alpha-D-Ribose 1-phosphate in the cytosol. Purine-nucleoside phosphorylase (Adenosine) (EC 2.4.2.1), encoded by WP_012922907.1.
- Adenine + 5-Phospho-alpha-D-ribose 1-diphosphate → AMP + Diphosphate in the cytosol. Adenine phosphoribosyltransferase (EC 2.4.2.8), encoded by WP_012921986.1.
- Guanosine + Phosphate ⇌ Guanine + Alpha-D-Ribose 1-phosphate in the cytosol. Purine-nucleoside phosphorylase (Guanosine) (EC 2.4.2.15), encoded by WP_012922907.1.
- Guanine + 5-Phospho-alpha-D-ribose 1-diphosphate → GMP + Diphosphate in the cytosol. Guanine phosphoribosyltransferase (EC 2.4.2.8), encoded by WP_012921986.1 or WP_012924018.1.
- ATP + GMP ⇌ ADP + GDP in the cytosol. Guanylate kinase (GMP:ATP) (EC 2.7.4.8), encoded by WP_012921922.1 or WP_012923089.1.
- GMP + H2O → Guanosine + Phosphate in the cytosol. 5'-nucleotidase (GMP) (EC 3.1.3.5), encoded by WP_012919452.1 or WP_012920742.1.
- H2O + Nicotinamide adenine dinucleotide + Xanthine → H+ + Nicotinamide adenine dinucleotide - reduced + Urate in the cytosol. Xanthine dehydrogenase (EC 1.17.1.4), encoded by WP_041289388.1.
- Cytosine + H+ + H2O → Ammonium + Uracil in the cytosol. Cytosine deaminase (EC 3.5.4.1), encoded by WP_012918009.1.
- H+ + Nicotinamide adenine dinucleotide - reduced + O2 + Uracil → Nicotinamide adenine dinucleotide + Ureidoacrylate peracid in the cytosol. Pyrimidine oxygenase, encoded by (WP_012917869.1 and WP_012918810.1) or (WP_012917869.1 and WP_012923468.1).
- H2O + Ureidoacrylate peracid → Carbamate + H+ + Peroxyaminoacrylate in the cytosol. Peroxyureidoacrylate hydrolase (EC 3.5.1.110), encoded by WP_012920149.1 or WP_012920436.1.
- Carbamate + 2 H+ → CO2 + Ammonium in the cytosol. Carbamate deaminase (EC 4.2.1.104), spontaneous (no gene).
- Nicotinamide adenine dinucleotide - reduced + Peroxyaminoacrylate → 3-Aminoacrylate + H2O + Nicotinamide adenine dinucleotide in the cytosol. Peroxyaminoacrylate reductase, encoded by WP_012919709.1 or WP_012923716.1.
- 3-Aminoacrylate + H+ + H2O → Malonate semialdehyde + Ammonium in the cytosol. 3-aminoacrylate hydrolase (EC 3.5.1.-), encoded by WP_012921095.1 or WP_012922690.1.
- 5-Phospho-alpha-D-ribose 1-diphosphate + Uracil → Diphosphate + UMP in the cytosol. Uracil phosphoribosyltransferase (EC 2.4.2.9), encoded by WP_012918006.1 or WP_012921934.1.
- H2O + UMP → Phosphate + Uridine in the cytosol. 5'-nucleotidase (UMP) (EC 3.1.3.5), encoded by WP_012919452.1 or WP_012920742.1 or WP_012921059.1.
- ATP + Uridine → ADP + H+ + UMP in the cytosol. Uridine kinase  ATPUridine (EC 2.7.1.48), encoded by WP_012922857.1 or WP_012923037.1.
- ATP + UMP ⇌ ADP + UDP in the cytosol. UMP kinase (EC 2.7.4.4), encoded by WP_012920853.1 or WP_012921157.1 or WP_049797616.1.
- GTP + Uridine → GDP + H+ + UMP in the cytosol. Uridine kinase (GTP:Uridine) (EC 2.7.1.48), encoded by WP_012922857.1 or WP_012923037.1.
- ATP + CMP ⇌ ADP + CDP in the cytosol. Cytidylate kinase (CMP) (EC 2.7.4.25), encoded by WP_012920853.1.
- ATP + CDP ⇌ ADP + CTP in the cytosol. Nucleoside-diphosphate kinase (ATP:CDP) (EC 2.7.4.6), encoded by WP_012919925.1.
- CTP + H2O → CDP + H+ + Phosphate in the cytosol. Nucleoside-triphosphatase (CTP) (EC 3.6.1.5), encoded by WP_012922794.1.
- CDP + Reduced thioredoxin → DCDP + H2O + Oxidized thioredoxin in the cytosol. Ribonucleoside-diphosphate reductase (CDP) (EC 1.17.4.1), encoded by WP_012920179.1 or WP_012922268.1 or (WP_012922438.1 and WP_012922439.1).
- ATP + DCMP ⇌ ADP + DCDP in the cytosol. Cytidylate kinase (dCMP) (EC 2.7.4.25), encoded by WP_012920853.1.
- ATP + DCDP ⇌ ADP + DCTP in the cytosol. Nucleoside-diphosphate kinase (ATP:dCDP) (EC 2.7.4.6), encoded by WP_012919925.1.
- DCTP + H+ + H2O → DUTP + Ammonium in the cytosol. DCTP deaminase (EC 3.5.4.13), encoded by WP_012924365.1.
- DUTP + H2O → DUMP + H+ + Diphosphate in the cytosol. DUTP diphosphatase (EC 3.6.1.23), encoded by WP_012920626.1 or WP_012921376.1 or WP_012923258.1.
- DUMP + H2O → Deoxyuridine + Phosphate in the cytosol. 5'-nucleotidase (dUMP) (EC 3.1.3.89), encoded by WP_012919452.1 or WP_012920742.1 or WP_012921059.1.
- ATP + Deoxyuridine → ADP + DUMP + H+ in the cytosol. Deoxyuridine kinase (ATP:Deoxyuridine) (EC 2.7.1.21), encoded by WP_012921089.1.
- DUMP + 5,10-Methylenetetrahydrofolate → 7,8-Dihydrofolate + DTMP in the cytosol. Thymidylate synthase (EC 2.1.1.45), encoded by WP_012923524.1.
- ATP + DTMP ⇌ ADP + DTDP in the cytosol. DTMP kinase (EC 2.7.4.9), encoded by WP_012918264.1.
- ATP + DTDP ⇌ ADP + DTTP in the cytosol. Nucleoside-diphosphate kinase (ATP:dTDP) (EC 2.7.4.6), encoded by WP_012919925.1.
- DTTP + H2O → DTMP + H+ + Diphosphate in the cytosol. Nucleoside triphosphate pyrophosphorylase (dttp) (EC 3.6.1.19), encoded by WP_012920626.1 or WP_012923258.1.
- DTMP + H2O → Phosphate + Thymidine in the cytosol. 5'-nucleotidase (dTMP) (EC 3.1.3.89), encoded by WP_012919452.1 or WP_012920742.1 or WP_012921059.1.
- ATP + Thymidine → ADP + DTMP + H+ in the cytosol. Thymidine kinase (ATP:thymidine) (EC 2.7.1.21), encoded by WP_012921089.1.
- ATP + DUMP ⇌ ADP + DUDP in the cytosol. Uridylate kinase (dUMP) (EC 2.7.4.9), encoded by WP_012920853.1 or WP_012921157.1.
- ATP + DUDP ⇌ ADP + DUTP in the cytosol. Nucleoside-diphosphate kinase (ATP:dUDP) (EC 2.7.4.6), encoded by WP_012919925.1.
- DCTP + H2O → DCMP + H+ + Diphosphate in the cytosol. Nucleoside triphosphate pyrophosphorylase (dctp) (EC 3.6.1.65), encoded by WP_012920065.1 or WP_012920626.1 or WP_012922944.1 or WP_012923258.1.
- DCMP + H2O → Deoxycytidine + Phosphate in the cytosol. 5'-nucleotidase (dCMP) (EC 3.1.3.89), encoded by WP_012919452.1 or WP_012920742.1.
- Deoxycytidine + H+ + H2O → Deoxyuridine + Ammonium in the cytosol. Deoxycytidine deaminase (EC 3.5.4.5), no gene assigned.
- CTP + H2O → CMP + H+ + Diphosphate in the cytosol. Nucleoside triphosphate pyrophosphorylase (ctp) (EC 3.6.1.8), encoded by WP_012920065.1 or WP_012922944.1 or WP_012923258.1.
- 2 GTP → 2 Diphosphate + Cyclic diguanosine monophosphate in the cytosol. Diguanylate cyclase, encoded by WP_012917938.1 or WP_012917939.1 or WP_012918015.1 or WP_012918255.1 or WP_012918256.1 or WP_012922237.1 or WP_012924613.1 or WP_041289688.1.
- GTP + 2 H2O → GMP + 2 H+ + 2 Phosphate in the cytosol. GTP diphosphohydrolase (EC 3.6.1.5), encoded by WP_012921985.1.
- GTP + H+ + H2O → Ammonium + XTP in the cytosol. GTP amine hydrolysis (spontaneous), spontaneous (no gene).
- H2O + XTP → H+ + Diphosphate + Xanthosine 5'-phosphate in the cytosol. Nucleoside triphosphate pyrophosphorylase (xtp) (EC 3.6.1.66), encoded by WP_012919498.1.
- H2O + Xanthosine 5'-phosphate → Phosphate + Xanthosine in the cytosol. 5'-nucleotidase (XMP) (EC 3.1.3.5), encoded by WP_012919452.1 or WP_012920742.1.
- H2O + Xanthosine → D-Ribose + Xanthine in the cytosol. Xanthosine hydrolase (EC 3.2.2.1), encoded by WP_012922102.1 or WP_012922271.1.
- GTP → 3',5'-Cyclic GMP + Diphosphate in the cytosol. Guanylate cyclase (EC 4.6.1.2), encoded by WP_012917751.1.
- 3',5'-Cyclic GMP + H2O → GMP + H+ in the cytosol. 3',5'-cyclic-nucleotide phosphodiesterase (EC 3.1.4.35), encoded by WP_012919682.1.
- H2O + 5-Phosphoguanylyl(3->5)guanosine → 2 GMP + H+ in the cytosol. Linear diguanylate phosphodiesterase, no gene assigned.
- ATP + GDP ⇌ ADP + GTP in the cytosol. Nucleoside-diphosphate kinase (ATP:GDP) (EC 2.7.4.6), encoded by WP_012919925.1.
- ATP + UDP ⇌ ADP + UTP in the cytosol. Nucleoside-diphosphate kinase (ATP:UDP) (EC 2.7.4.6), encoded by WP_012919925.1.
- H2O + UTP → H+ + Diphosphate + UMP in the cytosol. Nucleoside triphosphate pyrophosphorylase (utp) (EC 3.6.1.8), encoded by WP_012923258.1.
- UTP + Flavodoxin (reduced) - obsolete → DUTP + H2O + Flavodoxin (oxidized) - obsolete in the cytosol. Ribonucleoside-triphosphate reductase (UTP) (flavodoxin), no gene assigned.
- ATP + H+ + Nicotinate D-ribonucleotide ⇌ Deamino-NAD+ + Diphosphate in the cytosol. Nicotinate-nucleotide adenylyltransferase (EC 2.7.7.18), encoded by WP_012919965.1.
- H2O + Xanthosine 5'-phosphate → Phosphate + Xanthosine in the periplasm. 5'-nucleotidase (XMP) (EC 3.1.3.5), encoded by WP_012918632.1.
- H2O + IMP → Inosine + Phosphate in the periplasm. 5'-nucleotidase (IMP) (EC 3.1.3.5), encoded by WP_012918632.1.
- H2O + UMP → Phosphate + Uridine in the periplasm. 5'-nucleotidase (UMP) (EC 3.1.3.5), encoded by WP_012918632.1.
- DCMP + H2O → Deoxycytidine + Phosphate in the periplasm. 5'-nucleotidase (dCMP) (EC 3.1.3.89), encoded by WP_012918632.1.
- CMP + H2O → Cytidine + Phosphate in the cytosol. 5'-nucleotidase (CMP) (EC 3.1.3.91), encoded by WP_012919452.1 or WP_012920742.1.
- Cytidine + H+ + H2O → Ammonium + Uridine in the cytosol. Cytidine deaminase (EC 3.5.4.5), encoded by WP_012919009.1.
- ATP + Cytidine → ADP + CMP + H+ in the cytosol. ATP:cytidine 5'-phosphotransferase (EC 2.7.1.48), encoded by WP_012922857.1 or WP_012923037.1.
- Cytidine + GTP → CMP + GDP + H+ in the cytosol. Cytidine kinase (GTP) (EC 2.7.1.48), encoded by WP_012922857.1 or WP_012923037.1.
- CMP + H2O → Cytidine + Phosphate in the periplasm. 5'-nucleotidase (CMP) (EC 3.1.3.91), encoded by WP_012918632.1.
- DTMP + H2O → Phosphate + Thymidine in the periplasm. 5'-nucleotidase (dTMP) (EC 3.1.3.89), encoded by WP_012918632.1.
- DAMP + H2O → Deoxyadenosine + Phosphate in the periplasm. 5'-nucleotidase (dAMP) (EC 3.1.3.89), encoded by WP_012918632.1.
- AMP + H2O → Adenosine + Phosphate in the cytosol. 5'-nucleotidase (AMP) (EC 3.1.3.5), encoded by WP_012919452.1 or WP_012920742.1.
- Adenosine + H+ + H2O → Inosine + Ammonium in the cytosol. Adenosine deaminase (EC 3.5.4.4), encoded by WP_012917836.1 or WP_012922627.1 or WP_012923730.1.
- Adenosine + ATP → ADP + AMP + H+ in the cytosol. Adenosine kinase (EC 2.7.1.74), encoded by WP_012920276.1 or WP_041289549.1.
- AMP + H2O → Adenosine + Phosphate in the periplasm. 5'-nucleotidase (AMP) (EC 3.1.3.5), encoded by WP_012918632.1.
- DGMP + H2O → Deoxyguanosine + Phosphate in the periplasm. 5'-nucleotidase (dGMP) (EC 3.1.3.89), encoded by WP_012918632.1.
- GMP + H2O → Guanosine + Phosphate in the periplasm. 5'-nucleotidase (GMP) (EC 3.1.3.5), encoded by WP_012918632.1.
- GTP + H2O → GDP + H+ + Phosphate in the cytosol. Nucleoside-triphosphatase (GTP) (EC 3.6.5.6), encoded by WP_012922794.1.
- GTP + H2O → GMP + H+ + Diphosphate in the cytosol. Nucleoside triphosphate pyrophosphorylase (gtp) (EC 3.6.1.8), encoded by WP_012917966.1 or WP_012923258.1.
- ATP + H2O → AMP + H+ + Diphosphate in the cytosol. Nucleoside triphosphate pyrophosphorylase (atp) (EC 3.6.1.8), encoded by WP_012923258.1.
- GTP + H2O → Guanosine + Inorganic triphosphate in the cytosol. Nucleoside triphosphate tripolyhydrolase, encoded by WP_012920135.1.
- ADP + Reduced thioredoxin → DADP + H2O + Oxidized thioredoxin in the cytosol. Ribonucleoside-diphosphate reductase (ADP) (EC 1.17.4.1), encoded by WP_012920179.1 or WP_012922268.1 or (WP_012922438.1 and WP_012922439.1).
- ATP + DAMP ⇌ ADP + DADP in the cytosol. Deoxyadenylate kinase (EC 2.7.4.3), encoded by WP_012924596.1 or WP_041289549.1.
- ATP + DADP ⇌ ADP + DATP in the cytosol. Nucleoside-diphosphate kinase (ATP:dADP) (EC 2.7.4.6), encoded by WP_012919925.1.
- DATP + H+ + H2O → DITP + Ammonium in the cytosol. DATP amine hydrolysis (spontaneous), spontaneous (no gene).
- DITP + H2O → DIMP + H+ + Diphosphate in the cytosol. Nucleoside triphosphate pyrophosphorylase (ditp) (EC 3.6.1.66), encoded by WP_012919498.1 or WP_012923258.1.
- DIMP + H2O → Deoxyinosine + Phosphate in the cytosol. 5'-nucleotidase (dIMP), encoded by WP_012920742.1.
- DATP + H2O → DAMP + H+ + Diphosphate in the cytosol. Nucleoside triphosphate pyrophosphorylase (datp) (EC 3.6.1.19), encoded by WP_012920235.1 or WP_012923258.1.
- DAMP + H2O → Deoxyadenosine + Phosphate in the cytosol. 5'-nucleotidase (dAMP) (EC 3.1.3.89), encoded by WP_012919452.1 or WP_012920742.1.
- Deoxyadenosine + H+ + H2O → Deoxyinosine + Ammonium in the cytosol. Deoxyadenosine deaminase (EC 3.5.4.4), encoded by WP_012922627.1 or WP_012923730.1.
- GDP + Reduced thioredoxin → DGDP + H2O + Oxidized thioredoxin in the cytosol. Ribonucleoside-diphosphate reductase (GDP) (EC 1.17.4.1), encoded by WP_012920179.1 or WP_012922268.1 or (WP_012922438.1 and WP_012922439.1).
- ATP + DGMP ⇌ ADP + DGDP in the cytosol. Deoxyguanylate kinase (dGMP:ATP) (EC 2.7.4.8), encoded by WP_012921922.1 or WP_012923089.1.
- ATP + DGDP ⇌ ADP + DGTP in the cytosol. Nucleoside-diphosphate kinase (ATP:dGDP) (EC 2.7.4.6), encoded by WP_012919925.1.
- DGTP + H2O → DGMP + H+ + Diphosphate in the cytosol. Nucleoside triphosphate pyrophosphorylase (dgtp) (EC 3.6.1.19), encoded by WP_012917966.1 or WP_012923258.1.
- DGMP + H2O → Deoxyguanosine + Phosphate in the cytosol. 5'-nucleotidase (dGMP) (EC 3.1.3.89), encoded by WP_012919452.1 or WP_012920742.1.
- DGTP + H2O → Deoxyguanosine + Inorganic triphosphate in the cytosol. Nucleoside triphosphate tripolyhydrolase (EC 3.1.5.1), encoded by WP_012920135.1.
- Reduced thioredoxin + UDP → DUDP + H2O + Oxidized thioredoxin in the cytosol. Ribonucleoside-diphosphate reductase (UDP) (EC 1.17.4.1), encoded by WP_012920179.1 or WP_012922268.1 or (WP_012922438.1 and WP_012922439.1).
- GTP + Flavodoxin (reduced) - obsolete → DGTP + H2O + Flavodoxin (oxidized) - obsolete in the cytosol. Ribonucleoside-triphosphate reductase (GTP) (flavodoxin), no gene assigned.

Genes: WP_012921095.1, WP_012922690.1, WP_012917836.1, WP_012922627.1, WP_012923730.1, WP_041289549.1, WP_012917751.1, WP_012917998.1, WP_012920598.1, WP_012921243.1, WP_041289422.1, WP_012920276.1, WP_012921986.1, WP_012920979.1, WP_012923987.1, WP_012924081.1, WP_012918009.1, WP_012919009.1, WP_012922857.1, WP_012923037.1, WP_012920853.1, WP_012924596.1, WP_012924365.1, WP_012921922.1, WP_012923089.1, WP_012917938.1, WP_012917939.1, WP_012918015.1, WP_012918255.1, WP_012918256.1, WP_012922237.1, WP_012924613.1, WP_041289688.1, WP_012918264.1, WP_012921089.1, WP_012920626.1, WP_012921376.1, WP_012923258.1, WP_012921985.1, WP_012921142.1, WP_012924018.1, WP_012922102.1, WP_012922271.1, WP_012919925.1, WP_012919965.1, WP_012919452.1, WP_012920742.1, WP_012921059.1, WP_012918632.1, WP_012922794.1, WP_012917966.1, WP_012919498.1, WP_012920065.1, WP_012922944.1, WP_012920235.1, WP_012920135.1, WP_012919682.1, WP_012919709.1, WP_012923716.1, WP_012922907.1, WP_012917869.1, WP_012918810.1, WP_012923468.1, WP_012920179.1, WP_012922268.1, WP_012922438.1, WP_012922439.1, WP_012919010.1, WP_012923524.1, WP_012921157.1, WP_049797616.1, WP_012918006.1, WP_012921934.1, WP_012920149.1, WP_012920436.1, WP_041289388.1

Subsystem: Nucleotide Salvage Pathway